A KEGG organism pathway
Organism: Bucephala clangula (common goldeneye) (Eukaryotes > Animals > Birds > Anseriformes)
Projected from a reference pathway through KEGG orthologs, so not all of it need apply to this organism.
Only part of this genome's gene assignments is listed here.

[Reactions]
  Succinate + Quinone => Fumarate + Hydroquinone. Quinone + Succinate <=> Hydroquinone + Fumarate (R02164, EC 1.3.5.1). Catalysed by succinate dehydrogenase (ubiquinone) cytochrome b560 subunit: SDHC (308454403).
  Ubiquinone + NADH + H+ => Ubiquinol + NAD+. Ubiquinone + NADH + H+ + 4 H+ <=> Ubiquinol + NAD+ + 4 H+ (R11945, EC 7.1.1.2). Catalysed by NADH dehydrogenase (ubiquinone) Fe-S protein 8: NDUFS8 (308445231); NADH dehydrogenase (ubiquinone) flavoprotein 1: NDUFV1 (308444979); NADH dehydrogenase (ubiquinone) flavoprotein 2: NDUFV2 (308441009).

[Other genes on the map]
  UQCRC2 (308449737): ubiquinol-cytochrome c reductase core subunit 2 [K00415]
  UQCRH (308446722): ubiquinol-cytochrome c reductase subunit 6 [K00416]
  UQCRQ (308449353): ubiquinol-cytochrome c reductase subunit 8 [K00418]
  UQCR10 (308450355): ubiquinol-cytochrome c reductase subunit 9 [K00419]
  ATP4A (308454872): H+/K+-exchanging ATPase subunit alpha [K01542; EC 7.2.2.19]
  ATP4B (308447669): H+/K+-exchanging ATPase subunit beta [K01543; EC 7.2.2.19]
  ATP12A (308452155): non-gastric H+/K+-exchanging ATPase [K01544; EC 7.2.2.19]
  ATP5PB (308452696): F-type H+-transporting ATPase subunit b [K02127]
  ATP5ME (308454910): F-type H+-transporting ATPase subunit e [K02129]
  ATP5MF (308449866): F-type H+-transporting ATPase subunit f [K02130]
  ATP5F1A (308455618): F-type H+-transporting ATPase subunit alpha [K02132]
  ATP5F1B (308454049): F-type H+-transporting ATPase subunit beta [K02133; EC 7.1.2.2]
  ATP5F1D (308453467): F-type H+-transporting ATPase subunit delta [K02134]
  ATP5F1C (308442295): F-type H+-transporting ATPase subunit gamma [K02136]
  ATP5PO (308457154): F-type H+-transporting ATPase subunit O [K02137]
  ATP5PD (308450866): F-type H+-transporting ATPase subunit d [K02138]
  ATP5MG (308452199): F-type H+-transporting ATPase subunit g [K02140]
  ATP6V1H (308441300): V-type H+-transporting ATPase subunit H [K02144]
  ATP6V1B1 (308442758): V-type H+-transporting ATPase subunit B [K02147]
  ATP6V1B2 (308453756): V-type H+-transporting ATPase subunit B [K02147]
  ATP6V1C1 (308440795): V-type H+-transporting ATPase subunit C [K02148]
  ATP6V1C2 (308456764): V-type H+-transporting ATPase subunit C [K02148]
  ATP6V1D (308444861): V-type H+-transporting ATPase subunit D [K02149]
  ATP6V1E1 (308442028): V-type H+-transporting ATPase subunit E [K02150]
  ATP6V1G3 (308446635): V-type H+-transporting ATPase subunit G [K02152]
  ATP6V1G1 (308451188): V-type H+-transporting ATPase subunit G [K02152]
  ATP6V0E2 (308446390): V-type H+-transporting ATPase subunit e [K02153]
  ATP6V0E1 (308449113): V-type H+-transporting ATPase subunit e [K02153]
  ATP6V0A4 (308442223): V-type H+-transporting ATPase subunit a [K02154]
  TCIRG1 (308444842): V-type H+-transporting ATPase subunit a [K02154]
  ATP6V0A2 (308450647): V-type H+-transporting ATPase subunit a [K02154]
  ATP6V0A1 (308453184): V-type H+-transporting ATPase subunit a [K02154]
  COX10 (308451040): heme o synthase [K02257; EC 2.5.1.141]
  COX17 (308451366): cytochrome c oxidase assembly protein subunit 17 [K02260]
  COX4I1 (308448461): cytochrome c oxidase subunit 4 [K02263]
  COX5A (308448179): cytochrome c oxidase subunit 5a [K02264]
  COX6A1 (308450351): cytochrome c oxidase subunit 6a [K02266]
  COX6B1 (308454051): cytochrome c oxidase subunit 6b [K02267]
  COX6C (308441205): cytochrome c oxidase subunit 6c [K02268]
  COX7A2L (308454605): cytochrome c oxidase subunit 7a [K02270]
  COX7A2 (308457095): cytochrome c oxidase subunit 7a [K02270]
  COX7B (308448877): cytochrome c oxidase subunit 7b [K02271]
  ATP6V0B (308446981): V-type H+-transporting ATPase 21kDa proteolipid subunit [K03661]
  NDUFS5 (308452370): NADH dehydrogenase (ubiquinone) Fe-S protein 5 [K03938]
  NDUFV3 (308445518): NADH dehydrogenase (ubiquinone) flavoprotein 3 [K03944]
  NDUFA2 (308449147): NADH dehydrogenase (ubiquinone) 1 alpha subcomplex subunit 2 [K03946]
  NDUFA8 (308451235): NADH dehydrogenase (ubiquinone) 1 alpha subcomplex subunit 8 [K03952]
  NDUFA9 (308450604): NADH dehydrogenase (ubiquinone) 1 alpha subcomplex subunit 9 [K03953]
  NDUFAB1 (308449893): NADH dehydrogenase (ubiquinone) 1 alpha/beta subcomplex 1, acyl-carrier protein [K03955]
  NDUFB2 (308442415): NADH dehydrogenase (ubiquinone) 1 beta subcomplex subunit 2 [K03958]
  NDUFB3 (308445761): NADH dehydrogenase (ubiquinone) 1 beta subcomplex subunit 3 [K03959]
  NDUFB5 (308447011): NADH dehydrogenase (ubiquinone) 1 beta subcomplex subunit 5 [K03961]
  NDUFB8 (308446352): NADH dehydrogenase (ubiquinone) 1 beta subcomplex subunit 8 [K03964]
  NDUFB10 (308449550): NADH dehydrogenase (ubiquinone) 1 beta subcomplex subunit 10 [K03966]
  CYCS (308444044): cytochrome c [K08738]
  LOC308445325 (308445325): cytochrome c [K08738]
  NDUFA12 (308442499): NADH dehydrogenase (ubiquinone) 1 alpha subcomplex subunit 12 [K11352]
  NDUFA13 (308453243): NADH dehydrogenase (ubiquinone) 1 alpha subcomplex subunit 13 [K11353]

Name of this pathway: Oxidative phosphorylation - Bucephala clangula (common goldeneye)
KEGG pathway bcla00190
Class: Metabolism > Energy metabolism

[Modules complete in this genome]
  NADH dehydrogenase (ubiquinone) Fe-S protein/flavoprotein complex, mitochondria (M00143)
